Organism: Sus scrofa

Inferred computationally, by protein orthology, from the curated human pathway; names of forms and residue numbers follow that pathway's proteins.

Steps in order:

Step 1. GBF1 stimulates ARF nucleotide exchange
Reaction: RAB1:GTP:GBF1:USO1:ARF:GDP [endoplasmic reticulum-Golgi intermediate compartment membrane] + ATP [cytosol] -> ADP [cytosol] + RAB1:GTP:GBF1:USO1:ARF:GTP [endoplasmic reticulum-Golgi intermediate compartment membrane]
Catalysed by: RAB1:GTP:GBF1:USO1:ARF:GDP [endoplasmic reticulum-Golgi intermediate compartment membrane], guanyl-nucleotide exchange factor activity (active unit: A0A8W4FPV1(1-1860))
Where:
  RAB1:GTP:GBF1:USO1:ARF:GDP = complex of RAB1:GTP:GBF1:USO1, ARF:GDP
  RAB1:GTP:GBF1:USO1 = complex of A0A8W4FPV1(1-1860), USO1 homodimer, RAB1:GTP
  USO1 homodimer = complex of 2 USO1
  RAB1:GTP = complex of Ghost homologue of RAB1, GTP
  ARF:GDP = complex of GDP, ARFs
  ARFs = any of ARF4 {N-myristoylglycine at 2}, ARF5, ARF1, ARF3
  RAB1:GTP:GBF1:USO1:ARF:GTP = complex of RAB1:GTP:GBF1:USO1, ARF:GTP
  ARF:GTP = complex of GTP, ARFs
PMID: 17956946, 15616190, 15813748, 12047556, 22013193
Leads to: step 2

Step 2. Active ARF recruits coatomer
Reaction: coatomer [cytosol] + RAB1:GTP:GBF1:USO1:ARF:GTP [endoplasmic reticulum-Golgi intermediate compartment membrane] -> RAB1:GTP:GBF1:USO1:ARF:GTP:coatomer [endoplasmic reticulum-Golgi intermediate compartment membrane]
Where:
  coatomer = complex of tetrameric coatomer complex, trimeric coatomer complex
  tetrameric coatomer complex = complex of ARCN1, COPB1, COPZ1,2, COPG1,2
  COPZ1,2 = any of COPZ2, COPZ1
  COPG1,2 = any of COPG2, COPG1
  trimeric coatomer complex = complex of COPB2, COPA, COPE
  RAB1:GTP:GBF1:USO1:ARF:GTP:coatomer = complex of coatomer, RAB1:GTP:GBF1:USO1:ARF:GTP
PMID: 8505331, 1957170, 10318838, 17360540, 22304919, 21844168, 17451557, 10921873, 1898986, 1631136, 9114004, 16926190, 1680566, 9751720, 16940185, 8132710, 22013193, 18283113
Leads to: step 3

Step 3. ARFGAP, cargo, v-SNAREs and p24 proteins bind nascent COPI complex
Reaction: RAB1:GTP:GBF1:USO1:ARF:GTP:coatomer [endoplasmic reticulum-Golgi intermediate compartment membrane] + PalmC-YKT6 [endoplasmic reticulum-Golgi intermediate compartment membrane] + ANK1 [cytosol] + p24 dimers [endoplasmic reticulum-Golgi intermediate compartment membrane] + Spectrin tetramer [cytosol] + ARFGAP1,2,3 [cytosol] + ERGIC-to-cis-Golgi cargo [endoplasmic reticulum-Golgi intermediate compartment membrane] -> RAB1:GTP:GBF1:USO1:ARF:GTP:coatomer:ARFGAP1,2,3:PalmC-YKT6:p24 dimers:cargo:spectrin:ankyrin [endoplasmic reticulum-Golgi intermediate compartment membrane]
Where:
  PalmC-YKT6: with S-palmitoyl-L-cysteine at 194
  p24 dimers = any of TMED10 dimer, TMED2 dimer, TMED3 dimer, TMED7 dimer, TMED9 dimer
  TMED10 dimer = complex of 2 TMED10
  TMED2 dimer = complex of 2 TMED2
  TMED3 dimer = complex of 2 TMED3
  TMED7 dimer = complex of 2 TMED7
  TMED9 dimer = complex of 2 TMED9
  Spectrin tetramer = complex of 2 SPTA:SPTB
  SPTA:SPTB = complex of Spectrin beta chain, Spectrin alpha chain
  Spectrin beta chain = any of SPTB, SPTBN1, SPTBN2, SPTBN4, SPTBN5
  Spectrin alpha chain = any of SPTA1, SPTAN1
  ARFGAP1,2,3 = any of ARFGAP2, ARFGAP1, ARFGAP3
  ERGIC-to-cis-Golgi cargo = any of KDELR1, 6xHC-INS(25-110), BET1, GPI-CD55, TMED2:TMED10 tetramer:GPI-CD59, GPI-FOLR1, KDELR2, KDELR3
  6xHC-INS(25-110): with L-cystine (cross-link) at 31, L-cystine (cross-link) at 43, L-cystine (cross-link) at 95
  GPI-CD55: with L-serine amide at 353
  TMED2:TMED10 tetramer:GPI-CD59, GPI-FOLR1 = complex of TMED2:TMED10 tetramer, GPI-CD59, GPI-FOLR1
  TMED2:TMED10 tetramer = complex of 2 TMED2, 2 TMED10
  GPI-CD59, GPI-FOLR1 = any of GPI-CD59, GPI-FOLR1 (FOLR3)
  GPI-CD59: with L-asparagine amide at 102
  GPI-FOLR1 (FOLR3): with L-serine amide at 201
  RAB1:GTP:GBF1:USO1:ARF:GTP:coatomer:ARFGAP1,2,3:PalmC-YKT6:p24 dimers:cargo:spectrin:ankyrin = complex of RAB1:GTP:GBF1:USO1:ARF:GTP:coatomer, PalmC-YKT6, ANK1, p24 dimers, Spectrin tetramer, ARFGAP1,2,3, ERGIC-to-cis-Golgi cargo
PMID: 17253781, 19631211, 9671725, 19296914, 10761932, 8001155, 19109418, 11689559, 21219331, 9380700, 10052452, 17927562, 19015319, 20427317, 9405360, 9244307, 9288971, 11461920, 11703931, 16633337, 11726511, 8128252, 17760859, 14654841, 8636227, 15632110, 25436559, 18182008, 9990005, 8991093, 9751720, 11172815, 22094269, 16940185, 18809720, 11748249
Leads to: step 4

Step 4. ARFGAPs stimulate ARF GTPase activity
Reaction: RAB1:GTP:GBF1:USO1:ARF:GTP:coatomer:ARFGAP1,2,3:PalmC-YKT6:p24 dimers:cargo:spectrin:ankyrin [endoplasmic reticulum-Golgi intermediate compartment membrane] -> RAB1:GTP:USO1:coatomer:PalmC-YKT6:p24 dimers:cargo:spectrin:anykrin [transport vesicle] + ARF:GDP [cytosol] + A0A8W4FPV1(1-1860) [cytosol] + ARFGAP1,2,3 [cytosol]
Catalysed by: RAB1:GTP:GBF1:USO1:ARF:GTP:coatomer:ARFGAP1,2,3:PalmC-YKT6:p24 dimers:cargo:spectrin:ankyrin [endoplasmic reticulum-Golgi intermediate compartment membrane], GTPase activity (active unit: ARFs) (EC 3.6.5.-)
Where:
  RAB1:GTP:USO1:coatomer:PalmC-YKT6:p24 dimers:cargo:spectrin:anykrin = complex of RAB1:GTP:USO1:coatomer, ERGIC-to-cis-Golgi cargo, ANK1, p24 dimers, PalmC-YKT6, Spectrin tetramer
  RAB1:GTP:USO1:coatomer = complex of coatomer, RAB1:GTP:USO1
  RAB1:GTP:USO1 = complex of RAB1:GTP, USO1 homodimer
PMID: 19631211, 8253837, 20637885
Leads to: step 5

Step 5. ERGIC-to-Golgi vesicles bind dynein:dynactin
Reaction: RAB1:GTP:USO1:coatomer:PalmC-YKT6:p24 dimers:cargo:spectrin:anykrin [transport vesicle] + Dynein:Dynactin:microtubule [cytosol] -> RAB1:GTP:USO1 coatomer:PalmC-YKT6:p24 dimers:cargo:anykrin:spectrin:dynein:dynactin:microtubules [transport vesicle]
Where:
  Dynein:Dynactin:microtubule = complex of Microtubule, Dynactin, Dynein complex
  Microtubule = complex of 13 Microtubule protofilament
  Dynactin = complex of Dynactin arm, Dynactin rod
  Dynactin arm = complex of Dynactin shoulder, DCTN1 dimer
  Dynactin shoulder = complex of DCTN3 dimer, Dynamitin tetramer
  DCTN3 dimer = complex of 2 DCTN3
  Dynamitin tetramer = complex of 4 DCTN2
  DCTN1 dimer = complex of 2 DCTN1-2
  Dynactin rod = complex of Arp1 octameric polymer, ACTR10:DCTN4:DCTN5:DCTN6, Ghost homologue of CAPZ
  Arp1 octameric polymer = complex of 8 ACTR1A
  ACTR10:DCTN4:DCTN5:DCTN6 = complex of ACTR10, Pointed end complex
  Pointed end complex = complex of DCTN4, DCTN6, DCTN5
  Dynein complex = complex of 2 DLCs, 2 DICs, 2 DLIs, DHC dimer
  DLCs = any of DYNLL1, DYNLL2
  DICs = any of DYNC1I1, DYNC1I2
  DLIs = any of DYNC1LI2, DYNC1LI1
  DHC dimer = complex of 2 Ghost homologue of DYNC1H1
  RAB1:GTP:USO1 coatomer:PalmC-YKT6:p24 dimers:cargo:anykrin:spectrin:dynein:dynactin:microtubules = complex of RAB1:GTP:USO1:coatomer:PalmC-YKT6:p24 dimers:cargo:spectrin:anykrin, Dynein:Dynactin:microtubule
PMID: 11461920, 8991093, 9323141, 9671725, 15632110, 9288971, 9380700
Leads to: step 6

Step 6. Vesicle is tethered through binding GOLGA2:GORASP1, GOLGB1 and the COG complex
Reaction: GOLGB1 homodimer [Golgi membrane] + TMEM115 [Golgi membrane] + COG complex [Golgi membrane] + RAB1:GTP:USO1 coatomer:PalmC-YKT6:p24 dimers:cargo:anykrin:spectrin:dynein:dynactin:microtubules [transport vesicle] + GOLGA2:GORASP1 [Golgi membrane] -> RAB1:GTP:USO1:coatomer:PalmC-YKT6:p24 dimers:cargo:spectrin:anykrin:COG complex:GOLGA2:GORASP1:GOLGB1:TMEM115 [Golgi membrane] + Dynein:Dynactin:microtubule [cytosol]
Where:
  GOLGB1 homodimer = complex of 2 GOLGB1
  COG complex = complex of COG6, COG4, COG7, COG8, COG3, COG5, COG1, COG2
  GOLGA2:GORASP1 = complex of GOLGA2(1-1002), GORASP1
  RAB1:GTP:USO1:coatomer:PalmC-YKT6:p24 dimers:cargo:spectrin:anykrin:COG complex:GOLGA2:GORASP1:GOLGB1:TMEM115 = complex of GOLGB1 homodimer, TMEM115, COG complex, GOLGA2:GORASP1, RAB1:GTP:USO1:coatomer:PalmC-YKT6:p24 dimers:cargo:spectrin:anykrin
PMID: 24806965, 10903204, 9150144, 11035033, 23839779, 10679020, 7691276, 17274799, 16723730, 11306556, 9490716, 15878873, 11285137, 15728195, 18086915
Leads to: step 7

Step 7. cis-Golgi t-SNAREs bind YKT6 on tethered vesicle
Reaction: RAB1:GTP:USO1:coatomer:PalmC-YKT6:p24 dimers:cargo:spectrin:anykrin:COG complex:GOLGA2:GORASP1:GOLGB1:TMEM115 + cis-Golgi t-SNARES -> RAB1:GTP:USO1:coatomer:p24 dimers:cargo:spectrin:ankyrin:COG complex:GOLGA2:GORASP1:TMEM115:cis-SNARE complex
Location: Golgi membrane
Where:
  cis-Golgi t-SNARES = any of GOSR1:BET1L:STX5, GOSR1:GOSR2:STX5, GOSR1:BET1:STX5
  GOSR1:BET1L:STX5 = complex of BET1L, STX5, GOSR1
  GOSR1:GOSR2:STX5 = complex of STX5, GOSR1, GOSR2
  GOSR1:BET1:STX5 = complex of BET1, STX5, GOSR1
  RAB1:GTP:USO1:coatomer:p24 dimers:cargo:spectrin:ankyrin:COG complex:GOLGA2:GORASP1:TMEM115:cis-SNARE complex = complex of RAB1:GTP:USO1:coatomer:PalmC-YKT6:p24 dimers:cargo:spectrin:anykrin:COG complex:GOLGA2:GORASP1:GOLGB1:TMEM115, cis-Golgi t-SNARES
PMID: 9382863, 23839779, 14742712, 12388752, 22013193

Step 8. cis-Golgi cis-SNARE binds NSF and SNAPs
Reaction: 3 SNAPs [cytosol] + cis-Golgi cis SNARE bundle [Golgi membrane] + NSF hexamer [cytosol] -> cis-SNARE:3xSNAP:NSF hexamer [Golgi membrane]
Where:
  SNAPs = any of NAPA, NAPB, NAPG
  cis-Golgi cis SNARE bundle = complex of cis-Golgi t-SNARES, PalmC-YKT6
  NSF hexamer = complex of 6 NSF
  cis-SNARE:3xSNAP:NSF hexamer = complex of 3 SNAPs, cis-Golgi cis SNARE bundle, NSF hexamer
PMID: 8620540, 16912714, 8221884, 19164740
Leads to: step 9

Step 9. NSF ATPase activity dissociates cis-SNARE at cis-Golgi
Reaction: cis-SNARE:3xSNAP:NSF hexamer [Golgi membrane] + ATP [cytosol] -> BET1L [Golgi membrane] + Pi [cytosol] + BET1 [Golgi membrane] + STX5 [Golgi membrane] + PalmC-YKT6 [Golgi membrane] + GOSR1 [Golgi membrane] + GOSR2 [Golgi membrane]
Catalysed by: cis-SNARE:3xSNAP:NSF hexamer [Golgi membrane], ATP hydrolysis activity (EC 3.6.1.3)
PMID: 25492864, 21689688, 15037235, 8620540, 10559959, 12070132, 9177194, 10445031, 19164740

Members (74): A0A8W4FPV1, ACTR10, ACTR1A, ANK1, ARCN1, ARF1, ARF3, ARF4, ARF5, ARFGAP1, ARFGAP2, ARFGAP3, BET1, BET1L, CD55, CD59, COG1, COG2, COG3, COG4, COG5, COG6, COG7, COG8, COPA, COPB1, COPB2, COPE, COPG1, COPG2, COPZ1, COPZ2, DCTN1, DCTN2, DCTN3, DCTN4, DCTN5, DCTN6, DYNC1I1, DYNC1I2, DYNC1LI1, DYNC1LI2, DYNLL1, DYNLL2, FOLR3, GOLGA2, GOLGB1, GORASP1, GOSR1, GOSR2, INS, KDELR1, KDELR2, KDELR3, NAPA, NAPB, NAPG, NSF, SPTA1, SPTAN1, SPTB, SPTBN1, SPTBN2, SPTBN4, SPTBN5, STX5, TMED10, TMED2, TMED3, TMED7, TMED9, TMEM115, USO1, YKT6

These steps make up the pathway: COPI-mediated anterograde transport
Reactome R-SSC-6807878

Part of: ER to Golgi Anterograde Transport

PMID: 9323141, 10825291, 23378591, 15632110, 22013193, 8334707, 23732476, 9288971